Pyridoxal phosphate biosynthesis in Methylacidimicrobium AP8

Genome GCF_903064525.1 (Verrucomicrobiota); 5 of 8 orthologous groups present.

- PdxB, 4-phosphoerythronate dehydrogenase (COG1052; EC 1.1.1.290): MTHMO_RS03850 (WP_202213608.1, 383 aa)
- dxs, Deoxyxylulose-5-phosphate synthase (COG1154; EC 2.2.1.7): MTHMO_RS06320 (WP_202214032.1, 629 aa)
- pdxA, 4-hydroxy-L-threonine phosphate dehydrogenase PdxA (COG1995; EC 1.1.1.262): MTHMO_RS10210 (WP_202214675.1, 296 aa)
- pdxJ, Pyridoxine 5'-phosphate synthase PdxJ (COG0854; EC 2.6.99.2): MTHMO_RS04980 (WP_202213800.1, 246 aa)
- pdxH, Pyridoxine/pyridoxamine 5'-phosphate oxidase (COG0259; EC 1.4.3.5): MTHMO_RS07000 (WP_202214146.1, 214 aa)
Not found in this genome: pdxK (COG2240), SNZ1 (COG0214), SNZ2 (COG0311)
